Menaquinone biosynthesis in Pulveribacter suum

Class: Quinol/quinone metabolism. Proteins placed by automatic annotation (unreviewed entries).

Sub-pathway: menaquinol from 1,4-dihydroxy-2-naphthoate
Step 2 of 2: demethylmenaquinone methyltransferase (EC 2.1.1.163); 2-methoxy-6-polyprenyl-1,4-benzoquinol methylase (EC 2.1.1.201). Genes: ubiE (C7H73_13690, A0A2P1NNI0)
  a 2-demethylmenaquinol + S-adenosyl-L-methionine = a menaquinol + S-adenosyl-L-homocysteine + H(+) [RHEA:42640]
  a 2-methoxy-6-(all-trans-polyprenyl)benzene-1,4-diol + S-adenosyl-L-methionine = a 5-methoxy-2-methyl-3-(all-trans-polyprenyl)benzene-1,4-diol + S-adenosyl-L-homocysteine + H(+) [RHEA:28286]
